Regulation of necroptotic cell death

Organism: Rattus norvegicus
Source: Reactome R-RNO-5675482; GO: regulation of necroptotic process (GO:0060544)

Inferred computationally, by protein orthology, from the curated human pathway; names of forms and residue numbers follow that pathway's proteins.

Evidence (PubMed): 12110583, 21737330, 18570872, 18621737, 29930286, 15701649, 20218968

Parent pathway: RIPK1-mediated regulated necrosis
Child pathways:
- CASP8 activity is inhibited

Steps, following the curated links (steps without a link are placed after those that make their inputs):

1. RIPK3 binds p-S9-PRKN
Inputs: p-S9-PRKN (Prkn) + Ub:UBE2L3 + RIPK3
Outputs: RIPK3:p-S9-PRKN:Ub:UBE2L3
Takes place in: cytosol
Where:
  p-S9-PRKN (Prkn): with O-phospho-L-serine at 9
  Ub:UBE2L3 = complex of Ub-C86-UBE2L3, ubiquitin
  Ub-C86-UBE2L3: with S-(glycyl)-L-cysteine (Cys-Gly) at 86
  ubiquitin = any of Uba52(1-76), Ubc(1-76), UBB(1-76), Rps27a(1-76)
  RIPK3:p-S9-PRKN:Ub:UBE2L3 = complex of Ub:UBE2L3, p-S9-PRKN (Prkn), RIPK3
Evidence (PubMed): 35739084, 31358971
Next: step 2

2. PRKN polyubiquitinates RIPK3
Inputs: RIPK3:p-S9-PRKN:Ub:UBE2L3
Outputs: p-S9-PRKN (Prkn) + Ub-C86-UBE2L3 + K33polyUb-K197,302,364-RIPK3 (Ripk3)
Takes place in: cytosol
Catalyst: RIPK3:p-S9-PRKN:Ub:UBE2L3, ubiquitin-protein transferase activity (active unit: p-S9-PRKN (Prkn)) (EC 6.3.2.19)
Where:
  K33polyUb-K197,302,364-RIPK3 (Ripk3): with ubiquitinylated lysine at 197, ubiquitinylated lysine at 302, ubiquitinylated lysine at 364
Evidence (PubMed): 31358971

3. MLKL binds ITCH
Inputs: Ub:UBE2L3 + ITCH + (p-S-RIPK1:p-S199,227-RIPK3) oligomer:4xp-T357,S358-MLKL
Outputs: p-S-RIPK1:p-S-RIPK3:p-T,S-MLKL:ITCH:Ub:UBE2L3
Takes place in: cytosol
Where:
  (p-S-RIPK1:p-S199,227-RIPK3) oligomer:4xp-T357,S358-MLKL = complex of 4 phospho-Mlkl {O-phospho-L-serine at 358, O-phospho-L-threonine at 357}, p-S-RIPK1:p-S199,227-RIPK3 oligomer
  p-S-RIPK1:p-S-RIPK3:p-T,S-MLKL:ITCH:Ub:UBE2L3 = complex of Ub:UBE2L3, ITCH, (p-S-RIPK1:p-S199,227-RIPK3) oligomer:4xp-T357,S358-MLKL
Evidence (PubMed): 22265413, 24703947, 32561730, 28666573, 31712266, 34750357, 29930286, 34999730
Follows, from another pathway: RIPK3 phosphorylates MLKL (in RIPK1-mediated regulated necrosis)
Next: step 4

4. ITCH polyubiquitinates MLKL at K50
Inputs: p-S-RIPK1:p-S-RIPK3:p-T,S-MLKL:ITCH:Ub:UBE2L3
Outputs: Ub-C86-UBE2L3 + ITCH + (p-S-RIPK1:p-S199,227-RIPK3) oligomer:4xK63PolyUb-K50,p-T357,S358-MLKL
Takes place in: cytosol
Catalyst: p-S-RIPK1:p-S-RIPK3:p-T,S-MLKL:ITCH:Ub:UBE2L3, ubiquitin-protein transferase activity (active unit: Ub-C871-ITCH) (EC 6.3.2.19)
Where:
  (p-S-RIPK1:p-S199,227-RIPK3) oligomer:4xK63PolyUb-K50,p-T357,S358-MLKL = complex of phospho-Mlkl {O-phospho-L-serine at 358, O-phospho-L-threonine at 357, ubiquitinylated lysine at 50}, p-S-RIPK1:p-S199,227-RIPK3 oligomer
Evidence (PubMed): 34811356, 24703947, 32561730, 28666573, 34750357, 35344427, 34999730

5. RIPK3 binds STUB1
Inputs: STUB1:STUB1 + RIPK3
Outputs: RIPK3:STUB1
Takes place in: cytosol
Where:
  STUB1:STUB1 = complex of 2 D4A4T0
  RIPK3:STUB1 = complex of STUB1:STUB1, RIPK3
Evidence (PubMed): 26900751
Next: step 6

6. STUB1 ubiquitinates RIPK3 at K55, K363
Inputs: ubiquitin + RIPK3:STUB1
Outputs: Ub-K55,363-RIPK3:STUB1
Takes place in: cytosol
Catalyst: RIPK3:STUB1, ubiquitin-protein transferase activity (active unit: STUB1:STUB1) (EC 6.3.2.19)
Where:
  Ub-K55,363-RIPK3:STUB1 = complex of STUB1:STUB1, Ub-K55,363-RIPK3 (Ripk3)
  Ub-K55,363-RIPK3 (Ripk3): with ubiquitinylated lysine at 363, ubiquitinylated lysine at 55
Evidence (PubMed): 24868554, 26900751, 16307917, 29686306, 29883609

7. PELI1 binds activated RIPK1:RIPK3
Inputs: B2RYE1 + p-S166-RIPK1:p-S199,227-RIPK3
Outputs: p-S-RIPK1:p-S199,227-RIPK3:PELI1
Takes place in: cytosol
Where:
  p-S166-RIPK1:p-S199,227-RIPK3 = complex of phospho-Ripk1 {O-phospho-L-serine at 166}, p-S199,227-RIPK3 (Ripk3)
  p-S199,227-RIPK3 (Ripk3): with O-phospho-L-serine at 199, O-phospho-L-serine at 227
  p-S-RIPK1:p-S199,227-RIPK3:PELI1 = complex of B2RYE1, phospho-Ripk1 {O-phospho-L-serine at 166}, p-S199,227-RIPK3 (Ripk3)
Evidence (PubMed): 29883609
Next: step 8

8. PELI1 ubiquitinates RIPK3 at K363
Inputs: K48polyUb + p-S-RIPK1:p-S199,227-RIPK3:PELI1
Outputs: p-S-RIPK1:p-S199,227, K48pUb-363-RIPK3:PELI1
Takes place in: cytosol
Catalyst: p-S-RIPK1:p-S199,227-RIPK3:PELI1, ubiquitin protein ligase activity (active unit: B2RYE1) (EC 2.3.2.-)
Where:
  p-S-RIPK1:p-S199,227, K48pUb-363-RIPK3:PELI1 = complex of p-S199,227, K48pUb-363-RIPK3 (Ripk3), B2RYE1, phospho-Ripk1 {O-phospho-L-serine at 166}
  p-S199,227, K48pUb-363-RIPK3 (Ripk3): with O-phospho-L-serine at 199, O-phospho-L-serine at 227, ubiquitinylated lysine at 363
Evidence (PubMed): 29883609

9. BIRC2/3 (cIAP1/2) is autoubiquitinated
Inputs: K48polyUb + BIRC2,3,4
Outputs: K48pUb- BIRC2,3,4
Takes place in: cytosol
Catalyst: BIRC2,3,4, ubiquitin-protein transferase activity (EC 6.3.2.19)
Where:
  BIRC2,3,4 = any of BIRC2, F7FLN8, XIAP
  K48pUb- BIRC2,3,4 = any of K48pUb-BIRC2, K48pUb-BIRC3 homologue F7FLN8, K48pUb-XIAP (Xiap)
  K48pUb-BIRC2: with ubiquitinylated lysine
  K48pUb-BIRC3 homologue F7FLN8: with ubiquitinylated lysine
  K48pUb-XIAP (Xiap): with ubiquitinylated lysine
Evidence (PubMed): 21737329, 15972663, 21737330, 18570872, 18621737, 22095281, 22675671, 21113135, 16282325, 21368763

10. RIPK1 is cleaved by CASP8
Inputs: TRADD:TRAF2:RIPK1:FADD
Outputs: RIPK1(1-324) + TRAF2:TRADD:RIPK1(325-671):FADD
Takes place in: cytosol
Catalyst: active caspase-8, cysteine-type endopeptidase activity (active unit: Caspase-8 dimer) (EC 3.4.22.-)
Where:
  TRADD:TRAF2:RIPK1:FADD = complex of 2 FADD, TRAF2:TRADD:RIPK1
  TRAF2:TRADD:RIPK1 = complex of 3 TRAF2, 3 TRADD, RIPK1
  TRAF2:TRADD:RIPK1(325-671):FADD = complex of 3 TRAF2, 3 TRADD, 2 FADD, RIPK1(325-671)
  active caspase-8 = complex of 2 Caspase-8 dimer
  Caspase-8 dimer = complex of CASP8(385-479), CASP8(217-374)
Evidence (PubMed): 21235526, 10969767, 24098568, 23202447, 16603398, 30867408, 7531702, 31827281, 31511692, 22297296, 21368762, 10521396, 19416807, 31827280, 29440439
Follows, from another pathway: TRADD:TRAF2:RIP1 binds FADD (in TNFR1-induced proapoptotic signaling)

11. MLKL binds IP4, IP5 and IP6
Inputs: IP6 + I(1,3,4,5,6)P5 + I(1,3,4,6)P4 + (p-S-RIPK1:p-S199,227-RIPK3) oligomer:4xp-T357,S358-MLKL
Outputs: p-S-RIPK1:p-S199,227-RIPK3 oligomer:4xMLKL:IP6,IP5, IP4
Takes place in: cytosol
Where:
  IP6 = myo-inositol hexakisphosphate(12-)
  I(1,3,4,5,6)P5 = myo-inositol 1,3,4,5,6-pentakisphosphate(10-)
  I(1,3,4,6)P4 = myo-inositol 1,3,4,6-tetrakisphosphate(8-)
  p-S-RIPK1:p-S199,227-RIPK3 oligomer:4xMLKL:IP6,IP5, IP4 = complex of IP4, IP5, IP6, (p-S-RIPK1:p-S199,227-RIPK3) oligomer:4xp-T357,S358-MLKL
  IP4, IP5, IP6 = any of I(1,3,4,5,6)P5, I(1,3,4,6)P4, IP6
Evidence (PubMed): 31031142, 29883610
Follows, from another pathway: I(3,4,5,6)P4 is phosphorylated to I(1,3,4,5,6)P5 by ITPK1 in the cytosol (in Synthesis of pyrophosphates in the cytosol); I(1,3,4,5,6)P5 is phosphorylated to IP6 by IPPK in the cytosol (in Synthesis of pyrophosphates in the cytosol)

12. MLKL binds PDCD6IP and SDCBP
Inputs: SDCBP + p-S-RIPK1:p-S199,227-RIPK3:p-T357,S358-MLKL oligomer + Pdcd6ip
Outputs: p-S-RIPK1:p-S199,227-RIPK3:p-T357,S358-MLKL oligomer:PDCD6IP:SDCBP
Takes place in: cytosol
Where:
  p-S-RIPK1:p-S199,227-RIPK3:p-T357,S358-MLKL oligomer = complex of p-T357,S358-MLKL oligomer, p-S-RIPK1:p-S199,227-RIPK3 oligomer
  p-S-RIPK1:p-S199,227-RIPK3:p-T357,S358-MLKL oligomer:PDCD6IP:SDCBP = complex of SDCBP, p-S-RIPK1:p-S199,227-RIPK3:p-T357,S358-MLKL oligomer, Pdcd6ip
Evidence (PubMed): 21690215, 22660413, 28388412, 32561730, 28666573, 14505570, 31138766, 19520058

13. MLKL binds HSP90:CDC37
Inputs: HSP90 + CDC37 + MLKL
Outputs: MLKL:HSP90:CDC37
Takes place in: cytosol
Where:
  HSP90 = complex of 2 Hsp90aa1(2-732)
  CDC37 (as a complex) = complex of 2 CDC37
  MLKL:HSP90:CDC37 = complex of HSP90, CDC37, MLKL
Evidence (PubMed): 26775703, 26933192, 31712266, 26866270

14. ATP binds MLKL
Inputs: 4 ATP + (RIPK1:RIPK3)oligomer:4xMLKL
Outputs: (p-S-RIPK1:p-S199,227-RIPK3) oligomer:4x(MLKL:ATP)
Takes place in: cytosol
Where:
  (RIPK1:RIPK3)oligomer:4xMLKL = complex of p-S-RIPK1:p-S199,227-RIPK3 oligomer, 4 MLKL
  (p-S-RIPK1:p-S199,227-RIPK3) oligomer:4x(MLKL:ATP) = complex of p-S-RIPK1:p-S199,227-RIPK3 oligomer, 4 MLKL:ATP
  MLKL:ATP = complex of ATP, MLKL
Evidence (PubMed): 24012422, 24703947, 26868910, 32561730, 24813885, 29930286, 24219132

15. RIPK3 binds HSP90:CDC37
Inputs: HSP90 + CDC37 + RIPK3
Outputs: RIPK3:HSP90:CDC37
Takes place in: cytosol
Where:
  RIPK3:HSP90:CDC37 = complex of HSP90, CDC37, RIPK3
Evidence (PubMed): 26775703, 25852146, 19524513, 26933192, 26866270, 29334122

16. RIPK3 is cleaved by CASP8
Inputs: RIPK3
Outputs: RIPK3(1-328) (Ripk3) + RIPK3(329-518) (Ripk3)
Takes place in: cytosol
Catalyst: active caspase-8, cysteine-type endopeptidase activity (active unit: Caspase-8 dimer) (EC 3.4.22.-)
Evidence (PubMed): 10969767, 7531702, 17644308, 23202447, 10521396

17. MLKL binds FLOT1, FLOT2
Inputs: p-S-RIPK1:p-S199,227-RIPK3:p-T357,S358-MLKL oligomer [cytosol] + FLOT1:FLOT2 [plasma membrane]
Outputs: p-S-RIPK1:p-S199,227-RIPK3:p-T357,S358-MLKL oligomer:FLOT1:FLOT2 [plasma membrane]
Where:
  FLOT1:FLOT2 = complex of FLOT1, FLOT2
  p-S-RIPK1:p-S199,227-RIPK3:p-T357,S358-MLKL oligomer:FLOT1:FLOT2 = complex of p-S-RIPK1:p-S199,227-RIPK3:p-T357,S358-MLKL oligomer, FLOT1:FLOT2
Evidence (PubMed): 32561730, 28666573, 31138766

18. Small molecule inhibitor binds RIPK1, RIPK3
Inputs: RIPK1:RIPK3 + sorafenib, ponatinib
Outputs: RIPK1:RIPK3:sorafenib, ponatinib, pazopanib
Takes place in: cytosol
Where:
  RIPK1:RIPK3 = complex of RIPK1, RIPK3
  sorafenib, ponatinib = any of AP24534, sorafenib, GW 78603
  AP24534 = ponatinib [Guide to Pharmacology:5890]
  sorafenib = sorafenib [Guide to Pharmacology:5711]
  GW 78603 = pazopanib [Guide to Pharmacology:5698]
  RIPK1:RIPK3:sorafenib, ponatinib, pazopanib = complex of RIPK1:RIPK3, sorafenib, ponatinib
Evidence (PubMed): 28978109, 29464983, 25996294, 28661484, 25801024, 25288762

19. O-GlcNAcylation of RIPK3 (TLR4 signaling)
Inputs: UDP-GlcNAc + RIPK3
Outputs: OGlcNAc-T467-RIPK3 (Ripk3) + UDP
Takes place in: cytosol
Catalyst: OGT, protein O-acetylglucosaminyltransferase activity (EC 2.4.1.255)
Where:
  UDP-GlcNAc = UDP-N-acetyl-alpha-D-glucosamine(2-)
  OGlcNAc-T467-RIPK3 (Ripk3): with O-(N-acetylamino)glucosyl-L-threonine at 467
Evidence (PubMed): 31672932, 30770249

Genes (sub-pathways included) (31): A0A0G2JZE1, A0A0U5J7B5, B2RYE1, Birc2, Casp8, Cdc37, Cflar, D4A4T0, F7FLN8, Fadd, Fas, Faslg, Flot1, Flot2, Hsp90aa1, Itch, Mlkl, Ogt, Pdcd6ip, Prkn, Ripk1, Ripk3, Rps27a, Sdcbp, Tradd, Traf2, Uba52, Ubb, Ubc, Ube2l3, Xiap